MapMan bin: Protein homeostasis > proteolysis > aspartic-type peptidase activities
Species: Anthoceros agrestis
Database: MapMan bin assignment (PLAZA 5.0)
Identifier: 19.4.3
Parent bin: Protein homeostasis > proteolysis
Child terms with annotated genes: Protein homeostasis > proteolysis > aspartic-type peptidase activities > A1-class protease (Pepsin) (44)

Protein homeostasis > proteolysis > aspartic-type peptidase activities > A1-class protease (Pepsin) (44):
- AagrBONN_evm.TU.Sc2ySwM_228.2731
- AagrBONN_evm.TU.Sc2ySwM_228.4771
- AagrBONN_evm.TU.Sc2ySwM_228.4772
- AagrBONN_evm.TU.Sc2ySwM_344.527
- AagrBONN_evm.TU.Sc2ySwM_228.4837
- AagrBONN_evm.TU.Sc2ySwM_228.4829
- AagrBONN_evm.TU.Sc2ySwM_117.2867
- AagrBONN_evm.TU.Sc2ySwM_344.276
- AagrBONN_evm.TU.Sc2ySwM_117.2866
- AagrBONN_evm.TU.Sc2ySwM_117.3972
- AagrBONN_evm.TU.Sc2ySwM_362.2266
- AagrBONN_evm.TU.Sc2ySwM_228.4961
- AagrBONN_evm.TU.Sc2ySwM_228.4921
- AagrBONN_evm.TU.Sc2ySwM_368.1547
- AagrBONN_evm.TU.Sc2ySwM_344.4449
- AagrBONN_evm.TU.Sc2ySwM_344.1021
- AagrBONN_evm.TU.Sc2ySwM_228.2302
- AagrBONN_evm.TU.Sc2ySwM_228.5211
- AagrBONN_evm.TU.Sc2ySwM_362.731
- AagrBONN_evm.TU.Sc2ySwM_228.4929
- AagrBONN_evm.TU.Sc2ySwM_344.5323
- AagrBONN_evm.TU.Sc2ySwM_117.2418
- AagrBONN_evm.TU.Sc2ySwM_228.5194
- AagrBONN_evm.TU.Sc2ySwM_228.3064
- AagrBONN_evm.TU.Sc2ySwM_228.5037
- AagrBONN_evm.TU.Sc2ySwM_228.1644
- AagrBONN_evm.TU.Sc2ySwM_117.366
- AagrBONN_evm.TU.Sc2ySwM_344.4534
- AagrBONN_evm.TU.Sc2ySwM_117.3756
- AagrBONN_evm.TU.Sc2ySwM_340.1649
- AagrBONN_evm.TU.Sc2ySwM_344.5140
- AagrBONN_evm.TU.Sc2ySwM_344.284
- AagrBONN_evm.TU.Sc2ySwM_344.281
- AagrBONN_evm.TU.Sc2ySwM_228.4928
- AagrBONN_evm.TU.Sc2ySwM_228.4838
- AagrBONN_evm.TU.Sc2ySwM_368.597
- AagrBONN_evm.TU.Sc2ySwM_362.1471
- AagrBONN_evm.TU.Sc2ySwM_228.995
- AagrBONN_evm.TU.Sc2ySwM_155.3
- AagrBONN_evm.TU.Sc2ySwM_362.2273
- AagrBONN_evm.TU.Sc2ySwM_228.4827
- AagrBONN_evm.TU.Sc2ySwM_228.4785
- AagrBONN_evm.TU.Sc2ySwM_340.227
- AagrBONN_evm.TU.Sc2ySwM_344.5316
